Molybdopterin biosynthesis in Sulfurospirillum halorespirans DSM 13726

Class: Cofactor biosynthesis. Proteins placed by automatic annotation (unreviewed entries).

Member: molybdopterin synthase (EC 2.8.1.12). Genes: SHALO_2771 (A0A1D7TNF2)
  2 [molybdopterin-synthase sulfur-carrier protein]-C-terminal-Gly-aminoethanethioate + cyclic pyranopterin phosphate + H2O = molybdopterin + 2 [molybdopterin-synthase sulfur-carrier protein]-C-terminal Gly-Gly + 2 H(+) [RHEA:26333]
Member: molybdopterin adenylyltransferase (EC 2.7.7.75). Genes: SHALO_1690 (A0A1D7TKD8)
  molybdopterin + ATP + H(+) = adenylyl-molybdopterin + diphosphate [RHEA:31331]
Member: molybdopterin molybdotransferase (EC 2.10.1.1). Genes: SHALO_0205 (A0A1D7TG55), SHALO_1622 (A0A1D7TKF8), SHALO_2770 (A0A1D7TNE9)
  adenylyl-molybdopterin + molybdate = Mo-molybdopterin + AMP + H(+) [RHEA:35047]
Member: cyclic pyranopterin monophosphate synthase (EC 4.6.1.17). Genes: moaC (SHALO_2968, A0A1D7TP26)
  (8S)-3',8-cyclo-7,8-dihydroguanosine 5'-triphosphate = cyclic pyranopterin phosphate + diphosphate [RHEA:49580]
